Organism: Homo sapiens

Components:
1. VAMP2 (Vesicle-associated membrane protein 2, UniProt P63027)
2. SLC14A1 (Urea transporter 1, UniProt Q13336)
3. SYPL1 (Synaptophysin-like protein 1, UniProt Q16563)

hu.MAP: huMAP3_11123.1
Evidence: machine learning method evidence used in automatic assertion (ECO:0008004)

Complex: Predicted complex SLC14A1-SYPL1-VAMP2
Complex Portal accession: CPX-11114